Regulon: glysoja_021028 targets
Species: Glycine soja
Database: PlantRegMap
Method: promoter motif matches that lie in conserved elements or pass the FunTFBS conservation filter

Targets with a functional binding site (FunTFBS) (43):
glysoja_013314, glysoja_002303, glysoja_010048, glysoja_017621, glysoja_002861, glysoja_009446, glysoja_026857, glysoja_012407, glysoja_005931, glysoja_040298, glysoja_023725, glysoja_019442, glysoja_025785, glysoja_015225, glysoja_043005, glysoja_021106, glysoja_032434, glysoja_026378, glysoja_038594, glysoja_035108, glysoja_012098, glysoja_040592, glysoja_023750, glysoja_015020, glysoja_044474,
glysoja_015994, glysoja_019625, glysoja_021461, glysoja_040658, glysoja_042783, glysoja_012961, glysoja_032314, glysoja_023264, glysoja_039790, glysoja_005036, glysoja_041734, glysoja_039943, glysoja_019027, glysoja_017625, glysoja_027295, glysoja_011170, glysoja_024719, glysoja_004292

Targets with a motif in a conserved element (306):
glysoja_000042, glysoja_000053, glysoja_000106, glysoja_000144, glysoja_000356, glysoja_000359, glysoja_000418, glysoja_000435, glysoja_000450, glysoja_000672, glysoja_000941, glysoja_001219, glysoja_001450, glysoja_001533, glysoja_001675, glysoja_001715, glysoja_001888, glysoja_002085, glysoja_002106, glysoja_002164, glysoja_002365, glysoja_002600, glysoja_002659, glysoja_002671, glysoja_002679,
glysoja_002767, glysoja_002804, glysoja_002843, glysoja_002883, glysoja_002955, glysoja_003166, glysoja_003368, glysoja_003461, glysoja_003838, glysoja_003973, glysoja_004116, glysoja_004346, glysoja_004350, glysoja_004550, glysoja_004600, glysoja_004609, glysoja_004641, glysoja_004971, glysoja_005045, glysoja_005702, glysoja_005761, glysoja_005771, glysoja_005781, glysoja_006204, glysoja_006453,
glysoja_006464, glysoja_006536, glysoja_006804, glysoja_006956, glysoja_007030, glysoja_007109, glysoja_007209, glysoja_007210, glysoja_007249, glysoja_007266, glysoja_007667, glysoja_007701, glysoja_007792, glysoja_007819, glysoja_007964, glysoja_008428, glysoja_008492, glysoja_008615, glysoja_008734, glysoja_008880, glysoja_008956, glysoja_009354, glysoja_009419, glysoja_009522, glysoja_009986,
glysoja_010157, glysoja_010286, glysoja_010294, glysoja_010749, glysoja_010907, glysoja_010956, glysoja_011034, glysoja_011524, glysoja_011605, glysoja_011808, glysoja_012211, glysoja_012339, glysoja_012699, glysoja_012873, glysoja_012973, glysoja_013335, glysoja_013449, glysoja_013603, glysoja_013636, glysoja_013690, glysoja_013796, glysoja_014199, glysoja_014304, glysoja_014515, glysoja_014738,
glysoja_014785, glysoja_014796, glysoja_014839, glysoja_014920, glysoja_015112, glysoja_015282, glysoja_015344, glysoja_015356, glysoja_015394, glysoja_015471, glysoja_016249, glysoja_016643, glysoja_016740, glysoja_016825, glysoja_016983, glysoja_017389, glysoja_017390, glysoja_017533, glysoja_017594, glysoja_017601, glysoja_017947, glysoja_018066, glysoja_018189, glysoja_018530, glysoja_018639,
glysoja_019096, glysoja_019313, glysoja_019568, glysoja_019585, glysoja_019925, glysoja_020130, glysoja_020157, glysoja_020425, glysoja_020715, glysoja_020772, glysoja_020967, glysoja_021045, glysoja_021287, glysoja_021367, glysoja_021388, glysoja_021400, glysoja_021470, glysoja_021681, glysoja_021851, glysoja_022479, glysoja_022529, glysoja_022662, glysoja_022677, glysoja_022837, glysoja_022850,
glysoja_022945, glysoja_022974, glysoja_023217, glysoja_023304, glysoja_023426, glysoja_023439, glysoja_023510, glysoja_023812, glysoja_023854, glysoja_024086, glysoja_024097, glysoja_024396, glysoja_024521, glysoja_024588, glysoja_024801, glysoja_024838, glysoja_024934, glysoja_024948, glysoja_025149, glysoja_025202, glysoja_025217, glysoja_025324, glysoja_025358, glysoja_025382, glysoja_025453,
glysoja_025567, glysoja_025612, glysoja_026020, glysoja_026187, glysoja_026211, glysoja_026376, glysoja_026399, glysoja_026412, glysoja_026435, glysoja_026477, glysoja_026740, glysoja_026814, glysoja_027038, glysoja_027151, glysoja_027166, glysoja_027548, glysoja_027647, glysoja_027884, glysoja_027932, glysoja_028089, glysoja_028108, glysoja_028396, glysoja_028558, glysoja_028703, glysoja_028791,
glysoja_028968, glysoja_029073, glysoja_029305, glysoja_029617, glysoja_029782, glysoja_030271, glysoja_030420, glysoja_030665, glysoja_030908, glysoja_031064, glysoja_031167, glysoja_031402, glysoja_031408, glysoja_031416, glysoja_031665, glysoja_031811, glysoja_031859, glysoja_032026, glysoja_032236, glysoja_032532, glysoja_032640, glysoja_032848, glysoja_033183, glysoja_033473, glysoja_033553,
glysoja_033806, glysoja_033854, glysoja_034280, glysoja_034322, glysoja_034438, glysoja_034470, glysoja_034656, glysoja_035066, glysoja_035074, glysoja_035260, glysoja_035547, glysoja_035643, glysoja_035885, glysoja_036071, glysoja_036166, glysoja_036732, glysoja_036733, glysoja_037339, glysoja_037477, glysoja_037478, glysoja_037867, glysoja_038172, glysoja_038597, glysoja_038789, glysoja_038802,
glysoja_038828, glysoja_039408, glysoja_039488, glysoja_039715, glysoja_039994, glysoja_040000, glysoja_040173, glysoja_040185, glysoja_040238, glysoja_040275, glysoja_040488, glysoja_040927, glysoja_041521, glysoja_041564, glysoja_041824, glysoja_042006, glysoja_042249, glysoja_042472, glysoja_042567, glysoja_042750, glysoja_042793, glysoja_043122, glysoja_043152, glysoja_043305, glysoja_043469,
glysoja_043606, glysoja_043904, glysoja_045230, glysoja_045592, glysoja_045625, glysoja_046007, glysoja_046196, glysoja_046342, glysoja_046742, glysoja_046747, glysoja_046786, glysoja_046846, glysoja_046847, glysoja_047120, glysoja_047323, glysoja_047440, glysoja_047677, glysoja_048197, glysoja_048430, glysoja_048544, glysoja_048754, glysoja_048926, glysoja_048927, glysoja_049123, glysoja_049288,
glysoja_049338, glysoja_049483, glysoja_049637, glysoja_049674, glysoja_049834, glysoja_049879
